Methylglyoxal degradation in Paracoccus onubensis

Class: Secondary metabolite metabolism. Proteins placed by automatic annotation (unreviewed entries).

Sub-pathway: (R)-lactate from methylglyoxal
Step 2 of 2: hydroxyacylglutathione hydrolase (EC 3.1.2.6). Genes: gloB (D3P04_07375, A0A418T021)
  an S-(2-hydroxyacyl)glutathione + H2O = a 2-hydroxy carboxylate + glutathione + H(+) [RHEA:21864]
